Organism: Setaria italica
Source: MapMan bin assignment (PLAZA 5.0)

Condensin I/II complex (2):
Seita.3G192100, Seita.5G419000

Condensin I complex (3):
Seita.4G113500, Seita.5G189000, Seita.2G419100

Condensin II complex (3):
Seita.2G332900, Seita.3G340500, Seita.9G168200

MapMan bin: Cell cycle organisation > mitosis and meiosis > chromatin condensation
Identifier: 13.3.1
Parent bin: Cell cycle organisation > mitosis and meiosis
Child terms with annotated genes: Cell cycle organisation > mitosis and meiosis > chromatin condensation > condensin I/II complex (2); Cell cycle organisation > mitosis and meiosis > chromatin condensation > condensin I complex (3); Cell cycle organisation > mitosis and meiosis > chromatin condensation > condensin II complex (3)
